Carbohydrate-active enzymes of one genome, by CAZy family (locus or protein name [GenBank protein]).
Glycoside Hydrolases (GH) in 15 proteins; GlycosylTransferases (GT) in 22 proteins; Polysaccharide Lyases (PL) in 1 proteins; Carbohydrate Esterases (CE) in 2 proteins; Carbohydrate-Binding Modules (CBM) in 6 proteins

GH1
  AYM13_12155 [AQQ84894.1]
  AYM13_01380 [AQQ82871.1]
GH13
  AYM13_08010 [AQQ84141.1]
  AYM13_02395 [AQQ83065.1]
GH32
  AYM13_11270 [AQQ84736.1]
GH73
  AYM13_09720 [AQQ84473.1]
  AYM13_09315 [AQQ84393.1]
  AYM13_12775 [AQQ85015.1]
  AYM13_14655 [AQQ85378.1]
  AYM13_05190 [AQQ83592.1]
GH170
  AYM13_01005 [AQQ82798.1]
GHnc
  AYM13_10900 [AQQ84664.1]
  AYM13_14225 [AQQ85297.1]
  AYM13_11605 [AQQ84795.1]
  AYM13_07660 [AQQ84075.1]
GT2
  AYM13_03750 [AQQ83313.1]
  AYM13_14765 [AQQ85400.1]
  AYM13_01340 [AQQ82863.1]
  AYM13_03410 [AQQ83246.1]
  AYM13_14195 [AQQ85291.1]
GT4
  AYM13_02965 [AQQ83159.1]
  AYM13_02970 [AQQ83160.1]
  AYM13_05100 [AQQ83574.1]
  AYM13_14675 [AQQ85382.1]
  AYM13_07415 [AQQ84027.1]
  AYM13_00840 [AQQ82766.1]
  AYM13_00855 [AQQ82769.1]
  AYM13_00685 [AQQ82738.1]
GT8
  AYM13_14670 [AQQ85381.1]
GT26
  AYM13_03390 [AQQ83242.1]
GT28
  AYM13_07195 [AQQ83985.1]
  AYM13_04990 [AQQ83555.1]
GT51
  AYM13_10460 [AQQ84577.1]
  AYM13_07375 [AQQ84019.1]
  AYM13_09140 [AQQ84360.1]
GT119
  AYM13_05505 [AQQ83655.1]
  AYM13_11540 [AQQ84782.1]
PL8
  AYM13_12230 [AQQ84907.1]
CE4
  AYM13_14775 [AQQ85402.1]
CE9
  AYM13_03735 [AQQ83310.1]
CBM50
  AYM13_04035 [AQQ83367.1]
  AYM13_06225 [AQQ83796.1]
  AYM13_00580 [AQQ82717.1]
  AYM13_07545 [AQQ84052.1]
CBM50+CBM50
  AYM13_03540 [AQQ83272.1]
CBM50+CBM50+CBM50
  AYM13_02340 [AQQ83055.1]

Together, these records describe Staphylococcus aureus USA300-SUR1.